# Lipid metabolism > lipid degradation > phospholipase activities > phospholipase A2 activities > phospholipase A2 (sPLA2)

Organism: Miscanthus sinensis
Source: MapMan bin assignment (PLAZA 5.0)

Genes assigned to this bin (6):
- Misin01G111500
- Misin01G410300
- Misin02G098400
- Misin02G399100
- Misin10G128100
- MisinT017900

Identifier: 5.7.2.2.1
Parent bin: Lipid metabolism > lipid degradation > phospholipase activities > phospholipase A2 activities
